One subsystem of EMBL GEMs Bartonella henselae str Houston 1, a genome-scale metabolic model of Bartonella henselae str Houston 1: 5 reactions and 2 genes.
The model file names no subsystems; reactions are grouped by the subsystem or pathway that their identifiers have in BiGG, VMH, KEGG or MetaCyc, so a group may be only a fragment of its pathway.

- CO2 + 5,10-Methylenetetrahydrofolate + NADH + Ammonium → Glycine + NAD+ + 5,6,7,8-Tetrahydrofolate in the cytosol. GLYCL 2 (EC 2.1.2.10), encoded by gcvT.
- CO2 + H2O ⇌ Carbonic acid in the cytosol. Carboxylic acid dissociation, encoded by K8O99_RS07170.
- Ubiquinol-8 [cytosol] + Nitrate [periplasm] → Ubiquinone-8 [cytosol] + H2O [periplasm] + Nitrite [periplasm]. Nitrate reductase (Ubiquinol-8), no gene assigned.
- 3 Ubiquinol-8 [cytosol] + 2 H+ [periplasm] + Nitrite [periplasm] → 3 Ubiquinone-8 [cytosol] + 2 H2O [periplasm] + Ammonium [periplasm]. Nitrite Reductase (Ubiquinole-8, periplasm), no gene assigned.
- 3 Menaquinol 8 [cytosol] + 2 H+ [periplasm] + Nitrite [periplasm] → 3 Menaquinone 8 [cytosol] + 2 H2O [periplasm] + Ammonium [periplasm]. Nitrite Reductase (Menaquinole-8, periplasm), no gene assigned.

Subsystem: Nitrogen metabolism